# Protein homeostasis > proteolysis > serine-type peptidase activities > S16-class protease (LON)

Organism: Cucumis sativus
Source: MapMan bin assignment (MapMan store resource 536)

Genes assigned to this bin (6):
- csav3_2g007040
- csav3_5g040540
- csav3_1g002560
- csav3_2g030710
- csav3_3g002090
- csav3_3g045520

Identifier: 19.4.2.4
Parent bin: Protein homeostasis > proteolysis > serine-type peptidase activities
